Organism: Phaseolus vulgaris
Source: PlantRegMap
Method: promoter motif matches that lie in conserved elements or pass the FunTFBS conservation filter

Targets with a functional binding site (FunTFBS) (10):
Phvul.007G041800, Phvul.002G030000, Phvul.007G021500, Phvul.007G021600, Phvul.006G131000, Phvul.003G278900, Phvul.002G292800, Phvul.008G029200, Phvul.011G155400, Phvul.005G051900

Targets with a motif in a conserved element (129):
Phvul.001G012400, Phvul.001G022000, Phvul.001G089500, Phvul.001G090100, Phvul.001G124100, Phvul.001G131200, Phvul.001G131300, Phvul.001G149200, Phvul.001G152400, Phvul.001G191000, Phvul.001G198600, Phvul.001G264100, Phvul.001G266600, Phvul.002G011500, Phvul.002G021300, Phvul.002G028900, Phvul.002G043200, Phvul.002G056100, Phvul.002G076900, Phvul.002G112500, Phvul.002G128100, Phvul.002G151300, Phvul.002G184700, Phvul.002G203800, Phvul.002G208100,
Phvul.002G245300, Phvul.002G280500, Phvul.002G300600, Phvul.002G302600, Phvul.002G308200, Phvul.002G319800, Phvul.003G078500, Phvul.003G110000, Phvul.003G146800, Phvul.003G158300, Phvul.003G167000, Phvul.003G167200, Phvul.003G170400, Phvul.003G180700, Phvul.003G200500, Phvul.003G202000, Phvul.003G229800, Phvul.003G238700, Phvul.003G245400, Phvul.003G248900, Phvul.003G283700, Phvul.003G289800, Phvul.003G295800, Phvul.004G007300, Phvul.004G029800,
Phvul.004G046600, Phvul.004G133600, Phvul.004G139600, Phvul.005G098600, Phvul.005G098800, Phvul.005G099100, Phvul.005G101000, Phvul.005G107100, Phvul.005G109400, Phvul.005G115100, Phvul.005G143300, Phvul.006G090300, Phvul.006G119000, Phvul.006G152900, Phvul.006G193900, Phvul.006G201600, Phvul.006G213600, Phvul.007G018800, Phvul.007G031800, Phvul.007G080500, Phvul.007G132900, Phvul.007G134400, Phvul.007G146300, Phvul.007G159500, Phvul.007G176500,
Phvul.007G179200, Phvul.007G183900, Phvul.007G187700, Phvul.007G189900, Phvul.007G199600, Phvul.007G211300, Phvul.007G212900, Phvul.007G231500, Phvul.007G248300, Phvul.007G254100, Phvul.008G018400, Phvul.008G038000, Phvul.008G039900, Phvul.008G046000, Phvul.008G084600, Phvul.008G097400, Phvul.008G181800, Phvul.008G217600, Phvul.008G232100, Phvul.008G263000, Phvul.008G275400, Phvul.008G281800, Phvul.009G013400, Phvul.009G016000, Phvul.009G068000,
Phvul.009G130100, Phvul.009G147400, Phvul.009G157300, Phvul.009G170700, Phvul.009G184500, Phvul.009G208600, Phvul.009G252500, Phvul.010G014500, Phvul.010G065600, Phvul.010G076000, Phvul.010G082500, Phvul.010G094400, Phvul.010G109200, Phvul.010G126200, Phvul.010G140500, Phvul.011G000800, Phvul.011G027600, Phvul.011G039600, Phvul.011G047500, Phvul.011G072400, Phvul.011G080300, Phvul.011G090600, Phvul.011G120900, Phvul.011G122600, Phvul.011G122700,
Phvul.011G146600, Phvul.011G150500, Phvul.011G150600, Phvul.011G212400

Regulon: Phvul.004G090900 targets
